Organism: Gloeocapsa PCC 7428, genome GCF_000317555.1 (Cyanobacteriota); 9 of 10 orthologous groups of one pathway present.

- PyrB, Asparta (COG0540; Hte carbamoyltransferase, catalytic subunit): GLO7428_RS13295 (WP_015189070.1, 329 aa)
- AllB, Dihydroorotase (COG0044; EC 3.5.2.3): GLO7428_RS03470 (WP_015187173.1, 442 aa), GLO7428_RS03480 (WP_015187175.1, 420 aa), GLO7428_RS20755 (WP_015190548.1, 482 aa)
- PyrD, Dihydroorotate dehydrogenase (COG0167; EC 1.3.5.2): GLO7428_RS11980 (WP_015188808.1, 387 aa), GLO7428_RS19820 (WP_015190360.1, 334 aa)
- PyrE, Orotate phosphoribosyltransferase (COG0461; EC 2.4.2.10): GLO7428_RS01320 (WP_015186751.1, 205 aa), GLO7428_RS13100 (WP_015189032.1, 185 aa), GLO7428_RS15835 (WP_015189581.1, 477 aa)
- PyrF, Orotidine-5'-phosphate decarboxylase (COG0284; EC 4.1.1.23): GLO7428_RS12005 (WP_015188813.1, 237 aa), GLO7428_RS15835 (WP_015189581.1, 477 aa)
- Adk, Adenylate kinase (COG0563; EC 2.7.4.3): GLO7428_RS04740 (WP_015187423.1, 185 aa), GLO7428_RS16110 (WP_015189640.1, 182 aa), GLO7428_RS21280 (WP_015190650.1, 174 aa)
- PyrH, Uridylate kinase (COG0528; EC 2.7.4.22): GLO7428_RS13490 (WP_015189110.1, 242 aa)
- Ndk, Nucleoside diphosphate kinase (COG0105; EC 2.7.4.6): GLO7428_RS01870 (WP_015186855.1, 149 aa)
- PyrG, CTP synthase (UTP-ammonia lyase) (COG0504; EC 6.3.4.2): GLO7428_RS03965 (WP_015187270.1, 545 aa), GLO7428_RS16565 (WP_015189724.1, 238 aa)
Not found in this genome: PyrC (COG0418)

Pathway or system: Pyrimidine biosynthesis.
